Organism: Peteryoungia ipomoeae. Proteins placed by automatic annotation (unreviewed entries).

Sub-pathway: 2-dehydro-3-deoxy-D-gluconate from pectin
Step 4 of 5: 5-dehydro-4-deoxy-D-glucuronate isomerase (EC 5.3.1.17). Genes: kduI (FAA97_17555, A0A4S8NVZ3)
  5-dehydro-4-deoxy-D-glucuronate = 3-deoxy-D-glycero-2,5-hexodiulosonate [RHEA:23896]

Pathway: pectin degradation (glycan metabolism) in Peteryoungia ipomoeae.
